A KEGG organism pathway
Organism: Pectobacterium polaris (Prokaryotes > Bacteria > Enterobacteria > Pectobacterium)
Projected from a reference pathway through KEGG orthologs, so not all of it need apply to this organism.
Only part of this genome's gene assignments is listed here.

## Reactions
* 2-Hydroxy-5-methyl-cis,cis-muconate <=> 2-Oxo-5-methyl-cis-muconate (R05389, EC 5.3.2.6). Catalysed by 4-oxalocrotonate tautomerase: BJK05_05295, BJK05_20670.

Name of this pathway: Xylene degradation - Pectobacterium polaris
KEGG pathway ppoa00622
Class: Metabolism > Xenobiotics biodegradation and metabolism
